Carotenoid biosynthesis - Penicillium oxalicum
KEGG pathway pou00906
Organism: Penicillium oxalicum (Eukaryotes > Fungi > Ascomycetes > Eurotiomycetes)
Derived from the reference map by orthology, which does not show that the pathway is active here.
Only part of this genome's gene assignments is listed here.
Class: Metabolism > Metabolism of terpenoids and polyketides

## Lycopene biosynthesis, geranylgeranyl-PP => lycopene (module M00097, complete in this genome)
1) Geranylgeranyl diphosphate => Prephytoene diphosphate. 2 Geranylgeranyl diphosphate <=> Diphosphate + Prephytoene diphosphate (R02065, EC 2.5.1.32). Catalysed by 15-cis-phytoene synthase / lycopene beta-cyclase: POX_a01894.
2) Prephytoene diphosphate => 15-cis-Phytoene. Prephytoene diphosphate <=> Diphosphate + 15-cis-Phytoene (R04218, EC 2.5.1.32). Catalysed by 15-cis-phytoene synthase / lycopene beta-cyclase: POX_a01894.
3) 15-cis-Phytoene => 15,9'-dicis-Phytofluene. Reaction R09653.
4) 15,9'-dicis-Phytofluene => 9,15,9'-tricis-zeta-Carotene. Reaction R09654.
5) 9,15,9'-tricis-zeta-Carotene => 9,9'-dicis-zeta-Carotene. Reaction R09655.
6) 9,9'-dicis-zeta-Carotene => 7,9,9'-tricis-Neurosporene. Reaction R09656.
7) 7,9,9'-tricis-Neurosporene => 7,9,7',9'-tetracis-Lycopene. Reaction R09658.
8) 7,9,7',9'-tetracis-Lycopene => Lycopene. Reaction R07512.
9) From the product of step 2: 15-cis-Phytoene => all-trans-Phytofluene. 15-cis-Phytoene + Acceptor <=> all-trans-Phytofluene + Reduced acceptor (R09692, EC 1.3.99.30). Catalysed by phytoene desaturase (3,4-didehydrolycopene-forming): POX_a01893, POX_a01895.
10) all-trans-Phytofluene => all-trans-zeta-Carotene. all-trans-Phytofluene + Acceptor <=> all-trans-zeta-Carotene + Reduced acceptor (R04787, EC 1.3.99.30). Catalysed by phytoene desaturase (3,4-didehydrolycopene-forming): POX_a01893, POX_a01895.
11) all-trans-zeta-Carotene => all-trans-Neurosporene. all-trans-zeta-Carotene + Reduced acceptor + Oxygen <=> all-trans-Neurosporene + 2 H2O + Acceptor (R04798, EC 1.3.99.30). Catalysed by phytoene desaturase (3,4-didehydrolycopene-forming): POX_a01893, POX_a01895.
12) all-trans-Neurosporene => Lycopene. all-trans-Neurosporene + Reduced acceptor + Oxygen <=> Lycopene + Acceptor + 2 H2O (R04800, EC 1.3.99.30). Catalysed by phytoene desaturase (3,4-didehydrolycopene-forming): POX_a01893, POX_a01895.

## Neurosporaxanthin biosynthesis, fungi, lycopene => neurosporaxanthin (module M01042, partly present)
1) Lycopene => 3,4-Dehydrolycopene. Lycopene + Reduced acceptor + Oxygen <=> 3,4-Dehydrolycopene + Acceptor + H2O (R07518, EC 1.3.99.30). Catalysed by phytoene desaturase (3,4-didehydrolycopene-forming): POX_a01893, POX_a01895.
2) 3,4-Dehydrolycopene <=> Torulene (R10508, EC 5.5.1.19). Catalysed by 15-cis-phytoene synthase / lycopene beta-cyclase: POX_a01894.
3) Torulene => 4'-Apo-beta,psi-caroten-4'-al. Reaction R09782.
4) 4'-Apo-beta,psi-caroten-4'-al => Neurosporaxanthin. 4'-Apo-beta,psi-caroten-4'-al + NAD+ + H2O <=> Neurosporaxanthin + NADH + H+ (R09783, EC 1.2.1.82). Catalysed by beta-apo-4'-carotenal oxygenase: POX_a01679.

## Further reactions
- Lycopene <=> gamma-Carotene (R05341, EC 5.5.1.19). Catalysed by 15-cis-phytoene synthase / lycopene beta-cyclase: POX_a01894.
- gamma-Carotene <=> beta-Carotene (R03824, EC 5.5.1.19). Catalysed by 15-cis-phytoene synthase / lycopene beta-cyclase: POX_a01894.
- Prephytoene diphosphate => 15-cis-Phytoene. Prephytoene diphosphate <=> all-trans-Phytoene + Diphosphate (R07270, EC 2.5.1.32). Catalysed by 15-cis-phytoene synthase / lycopene beta-cyclase: POX_a01894.

## Modules complete in this genome
- Lycopene biosynthesis, geranylgeranyl-PP => lycopene (M00097)
